7,8-dihydroneopterin triphosphate biosynthesis in Paramagnetospirillum caucaseum

Class: Cofactor biosynthesis. Proteins placed by automatic annotation (unreviewed entries).

Sub-pathway: 7,8-dihydroneopterin triphosphate from GTP
Step 1 of 1: GTP cyclohydrolase I (EC 3.5.4.16). Genes: folE (H261_08768, M2ZSS6)
  GTP + H2O = 7,8-dihydroneopterin 3'-triphosphate + formate + H(+) [RHEA:17473]
